1,4-dihydroxy-2-naphthoate biosynthesis in Exobacillus caeni

Class: Quinol/quinone metabolism. Proteins placed by automatic annotation (unreviewed entries).

Sub-pathway: 1,4-dihydroxy-2-naphthoate from chorismate
Step 1 of 7: isochorismate synthase (EC 5.4.4.2). Genes: menF (FCL54_01455, A0A5R9FEK7)
  chorismate = isochorismate [RHEA:18985]
Step 2 of 7: 2-succinyl-5-enolpyruvyl-6-hydroxy-3-cyclohexene-1-carboxylic-acid synthase (EC 2.2.1.9). Genes: menD (FCL54_01460, A0A5R9FHF9)
  isochorismate + 2-oxoglutarate + H(+) = 5-enolpyruvoyl-6-hydroxy-2-succinyl-cyclohex-3-ene-1-carboxylate + CO2 [RHEA:25593]
Step 3 of 7: 2-succinyl-6-hydroxy-2,4-cyclohexadiene-1-carboxylate synthase (EC 4.2.99.20). Genes: menH (FCL54_01465, A0A5R9F9Q8)
  5-enolpyruvoyl-6-hydroxy-2-succinyl-cyclohex-3-ene-1-carboxylate = (1R,6R)-6-hydroxy-2-succinyl-cyclohexa-2,4-diene-1-carboxylate + pyruvate [RHEA:25597]
Step 4 of 7: o-succinylbenzoate synthase (EC 4.2.1.113). Genes: menC (FCL54_07275, A0A5R9F456)
  (1R,6R)-6-hydroxy-2-succinyl-cyclohexa-2,4-diene-1-carboxylate = 2-succinylbenzoate + H2O [RHEA:10196]
Step 5 of 7: o-succinylbenzoate--CoA ligase (EC 6.2.1.26). Genes: menE (FCL54_01475, A0A5R9FBF3)
  2-succinylbenzoate + ATP + CoA = 2-succinylbenzoyl-CoA + AMP + diphosphate [RHEA:17009]
Step 6 of 7: 1,4-dihydroxy-2-naphthoyl-CoA synthase (EC 4.1.3.36). Genes: menB (FCL54_01470, A0A5R9F632)
  2-succinylbenzoyl-CoA + H(+) = 1,4-dihydroxy-2-naphthoyl-CoA + H2O [RHEA:26562]
